hydrogen sulfide biosynthesis II (mammalian) in Minicystis rosea
Subsystem of Minicystis-rosea (paromita98/RECONSTRUCTION-OF-GENOME-SCALE-METABOLIC-MODEL), a genome-scale metabolic model of Minicystis rosea. It holds 8 reactions and 7 genes.

1. L-homocysteine hydrogen-sulfide-lyase (deaminating; 2-oxobutanoate-forming), EC 4.4.1.2
   H2O + Homocysteine -> H+ + NH3 + 2-Oxobutyrate + H2S  (cytosol)
   Genes: NZ_CP016211_1_13110955_13112082 or NZ_CP016211_1_5854424_5853300 or NZ_CP016211_1_9804718_9805869

2. L-serine hydro-lyase (adding hydrogen sulfide, L-cysteine-forming), EC 4.2.1.22, 4.2.1.21
   H+ + L-Serine + H2S <-> H2O + L-Cysteine  (cytosol)
   Genes: NZ_CP016211_1_11512699_11511356 or NZ_CP016211_1_14672590_14673942

3. L-Cysteine hydrogen-sulfide-lyase (deaminating; pyruvate-forming), EC 4.4.1.1, 4.2.1.15
   H2O + L-Cysteine -> Pyruvate + H+ + NH3 + H2S  (cytosol)
   Genes: NZ_CP016211_1_13110955_13112073 or NZ_CP016211_1_5854424_5853300 or NZ_CP016211_1_9804865_9805869

4. L-homocysteine hydrogen-sulfide-lyase, EC 4.4.1.2
   Homocysteine <-> H+ + H2S + 2-Aminobut-2-enoate  (cytosol)
   Genes: NZ_CP016211_1_13110955_13112082 or NZ_CP016211_1_5854424_5853300 or NZ_CP016211_1_9804718_9805869

5. 2-Aminobut-2-enoate aminohydrolase (spontaneous), EC 4.4.1.1, 4.2.1.15
   H2O + 2-Aminobut-2-enoate -> NH3 + 2-Oxobutyrate  (cytosol)
   Genes: NZ_CP016211_1_13110955_13112073 or NZ_CP016211_1_5854424_5853300 or NZ_CP016211_1_9804865_9805869

6. L-Serine hydro-lyase (adding homocysteine), EC 4.2.1.22, 4.2.1.21
   L-Serine + Homocysteine <-> H2O + Cystathionine  (cytosol)
   Genes: NZ_CP016211_1_11512699_11511356 or NZ_CP016211_1_14672590_14673942

7. L-Serine hydro-lyase (adding homocysteine), EC 4.2.1.22, 4.2.1.21
   L-Serine + Selenohomocysteine <-> H2O + Selenocystathionine  (cytosol)
   Genes: NZ_CP016211_1_11512699_11511356 or NZ_CP016211_1_14672590_14673942

8. L-serine hydro-lyase (adding homocysteine; L-cystathionine-forming), EC 4.2.1.22, 4.2.1.21
   L-Serine + Homocysteine <-> H2O + (2R)-2-azaniumyl-4-{[(2R)-2-azaniumyl-2-carboxylatoethyl]sulfanyl}butanoate  (cytosol)
   Genes: NZ_CP016211_1_11512699_11511356 or NZ_CP016211_1_14672590_14673942